# RNA processing > organelle machinery > RNA modification > C-to-U RNA editing > PPR-type RNA editing factor activities > RNA editing factor (MEF35)

Organism: Lotus japonicus
Source: MapMan bin assignment (PLAZA 5.0)

Genes assigned to this bin (1):
- Lj6g0017330

Identifier: 16.11.3.3.4.25
Parent bin: RNA processing > organelle machinery > RNA modification > C-to-U RNA editing > PPR-type RNA editing factor activities
